Organism: Saccharopolyspora terrae. Proteins placed by automatic annotation (unreviewed entries).

Member: anhydro-N-acetylmuramic acid kinase (EC 2.7.1.170). Genes: anmK (E1181_29535, A0A4R4V3W6)
  1,6-anhydro-N-acetyl-beta-muramate + ATP + H2O = N-acetyl-D-muramate 6-phosphate + ADP + H(+) [RHEA:24952]

Pathway: 1,6-anhydro-N-acetylmuramate degradation (amino-sugar metabolism) in Saccharopolyspora terrae.
